Organism: Homo sapiens
Evidence: text mining, prediction, high-throughput screens or automatic expansion of pathway diagrams; not curated as such by hand

Text-mined or predicted regulation:
- Transcription factors without a cited paper, each regulates transcription of [this gene product]: CEBPA, CTCF, E2F4, EGR1, ETS1, FOS, HNF4A, MITF, TFAP2C [PAZAR, DoRothEA confidence D]

Target: ZNF295-AS1
Identifier: Q8N0V1
Protein name: Putative uncharacterized protein ZNF295-AS1